Organism: Polynucleobacter brandtiae. Proteins placed by automatic annotation (unreviewed entries).

Sub-pathway: D-ribose 5-phosphate from D-ribulose 5-phosphate (non-oxidative stage)
Step 1 of 1: ribose-5-phosphate isomerase (EC 5.3.1.6). Genes: rpiA (B0G85_0276, A0A2M8VYF1)
  aldehydo-D-ribose 5-phosphate = D-ribulose 5-phosphate [RHEA:14657]

Sub-pathway: D-glyceraldehyde 3-phosphate and beta-D-fructose 6-phosphate from D-ribose 5-phosphate and D-xylulose 5-phosphate (non-oxidative stage)
Step 2 of 3: transaldolase (EC 2.2.1.2). Genes: tal (B0G85_0277, A0A2M8VYI7)
  D-sedoheptulose 7-phosphate + D-glyceraldehyde 3-phosphate = D-erythrose 4-phosphate + beta-D-fructose 6-phosphate [RHEA:17053]

Pathway: pentose phosphate pathway (carbohydrate degradation) in Polynucleobacter brandtiae.
